A KEGG organism pathway
Organism: Roseivivax marinus (Prokaryotes > Bacteria > Alphaproteobacteria > Roseivivax)
Derived from the reference map by orthology, which does not show that the pathway is active here.

[Reactions]
- 2-Oxo-2,3-dihydrofuran-5-acetate => 3-Oxoadipate. 2-Oxo-2,3-dihydrofuran-5-acetate + H2O <=> 3-Oxoadipate (R02991, EC 3.1.1.24). Catalysed by 3-oxoadipate enol-lactonase: pcaD (LVO79_11760).
- Cyclohexane-1-carboxylate => trans-4-Hydroxycyclohexanecarboxylate. Cyclohexane-1-carboxylate + 2 Reduced ferredoxin + Oxygen + 2 H+ <=> trans-4-Hydroxycyclohexanecarboxylate + 2 Oxidized ferredoxin + H2O (R13327, EC 1.14.15.40). Catalysed by 3-phenylpropionate/trans-cinnamate dioxygenase ferredoxin reductase component: LVO79_02540, LVO79_17945; ferredoxin, 2Fe-2S: LVO79_02545, LVO79_11815.
- Catechol => 2-Hydroxymuconate semialdehyde. Catechol + Oxygen <=> 2-Hydroxymuconate semialdehyde (R00816, EC 1.13.11.2). Catalysed by catechol 2,3-dioxygenase: LVO79_12860.
- 3-Oxoadipyl-CoA => Succinyl-CoA + Acetyl-CoA. Succinyl-CoA + Acetyl-CoA <=> CoA + 3-Oxoadipyl-CoA (R00829, EC 2.3.1.16). Catalysed by acetyl-CoA acyltransferase: LVO79_07145, LVO79_16150.
- 3-Oxoadipate => Succinyl-CoA. 3-Oxoadipate + Acetyl-CoA <=> Acetoacetate + Succinyl-CoA (R13360, EC 2.3.1.318). Catalysed by 3-oxoadipate:acetyl-CoA acetyltransferase: LVO79_16905.
- 3,4-Dihydroxybenzoate => 3-Carboxy-cis,cis-muconate. 3,4-Dihydroxybenzoate + Oxygen <=> 3-Carboxy-cis,cis-muconate (R01631, EC 1.13.11.3). Catalysed by protocatechuate 3,4-dioxygenase, alpha subunit: pcaG (LVO79_19940); protocatechuate 3,4-dioxygenase, beta subunit: pcaH (LVO79_19945).
- 3-Carboxy-cis,cis-muconate => 2-Carboxy-2,5-dihydro-5-oxofuran-2-acetate. 2-Carboxy-2,5-dihydro-5-oxofuran-2-acetate <=> 3-Carboxy-cis,cis-muconate (R03307, EC 5.5.1.2). Catalysed by 3-carboxy-cis,cis-muconate cycloisomerase: LVO79_11765, pcaB (LVO79_19970).
- 2-Carboxy-2,5-dihydro-5-oxofuran-2-acetate <=> 2-Oxo-2,3-dihydrofuran-5-acetate. 2-Carboxy-2,5-dihydro-5-oxofuran-2-acetate <=> 2-Oxo-2,3-dihydrofuran-5-acetate + CO2 (R03470, EC 4.1.1.44). Catalysed by 4-carboxymuconolactone decarboxylase: LVO79_00055, LVO79_04225, LVO79_05810, pcaC (LVO79_19950).
- Parapyruvate => Pyruvate. Parapyruvate <=> 2 Pyruvate (R00008, EC 4.1.3.17). Catalysed by 4-hydroxy-4-methyl-2-oxoglutarate aldolase: LVO79_19410, LVO79_19495.
- 4-Hydroxybenzoate <=> 3,4-Dihydroxybenzoate. 4-Hydroxybenzoate + Oxygen + NADPH + H+ <=> 3,4-Dihydroxybenzoate + NADP+ + H2O (R01298, EC 1.14.13.2). Catalysed by p-hydroxybenzoate 3-monooxygenase: pobA (LVO79_08050).
- 4-Hydroxybenzoyl-CoA => 4-Hydroxybenzoate. 4-Hydroxybenzoyl-CoA + H2O <=> 4-Hydroxybenzoate + CoA (R01301, EC 3.1.2.23). Catalysed by 4-hydroxybenzoyl-CoA thioesterase: LVO79_13045.
- Pimeloyl-CoA => 6-Carboxyhex-2-enoyl-CoA. Pimeloyl-CoA + NAD+ <=> 6-Carboxyhex-2-enoyl-CoA + NADH + H+ (R05311, EC 1.3.1.62). Catalysed by pimeloyl-CoA dehydrogenase large subunit: LVO79_16155; pimeloyl-CoA dehydrogenase small subunit: LVO79_16160.
- 3-Hydroxypimeloyl-CoA => 3-Oxopimeloyl-CoA. 3-Hydroxypimeloyl-CoA + NAD+ <=> 3-Oxopimeloyl-CoA + NADH + H+ (R05305, EC 1.1.1.35). Catalysed by 3-hydroxyacyl-CoA dehydrogenase / enoyl-CoA hydratase / 3-hydroxybutyryl-CoA epimerase: LVO79_03660, LVO79_07195, LVO79_19020; 3-hydroxyacyl-CoA dehydrogenase / enoyl-CoA hydratase / 3-hydroxybutyryl-CoA epimerase / enoyl-CoA isomerase: LVO79_07205; 3-hydroxyacyl-CoA dehydrogenase: LVO79_16145.
- 3-Oxopimeloyl-CoA => Glutaryl-CoA. 3-Oxopimeloyl-CoA + CoA <=> Glutaryl-CoA + Acetyl-CoA (R05586, EC 2.3.1.16). Catalysed by acetyl-CoA acyltransferase: LVO79_07145, LVO79_16150.
- Glutaryl-CoA => Crotonoyl-CoA. Glutaryl-CoA + Electron-transferring flavoprotein <=> Crotonoyl-CoA + Reduced electron-transferring flavoprotein + CO2 (R02488, EC 1.3.8.6). Catalysed by glutaryl-CoA dehydrogenase: LVO79_08040.
- Crotonoyl-CoA => (S)-3-Hydroxybutanoyl-CoA. (S)-3-Hydroxybutanoyl-CoA <=> Crotonoyl-CoA + H2O (R03026, EC 4.2.1.17). Catalysed by 3-hydroxyacyl-CoA dehydrogenase / enoyl-CoA hydratase / 3-hydroxybutyryl-CoA epimerase: LVO79_03660, LVO79_07195, LVO79_19020; 3-hydroxyacyl-CoA dehydrogenase / enoyl-CoA hydratase / 3-hydroxybutyryl-CoA epimerase / enoyl-CoA isomerase: LVO79_07205.
- (S)-3-Hydroxybutanoyl-CoA => Acetoacetyl-CoA. (S)-3-Hydroxybutanoyl-CoA + NADP+ <=> Acetoacetyl-CoA + NADPH + H+ (R01976, EC 1.1.1.157). Catalysed by 3-hydroxybutyryl-CoA dehydrogenase: LVO79_12830.
- Acetoacetyl-CoA => Acetyl-CoA. 2 Acetyl-CoA <=> CoA + Acetoacetyl-CoA (R00238, EC 2.3.1.16, 2.3.1.9). Catalysed by acetyl-CoA C-acetyltransferase: LVO79_16150, LVO79_01235, LVO79_03665, LVO79_07190, LVO79_15670, LVO79_19015; acetyl-CoA acyltransferase: LVO79_07145, LVO79_16150.
- 2-Pyrone-4,6-dicarboxylate => (1E)-4-Oxobut-1-ene-1,2,4-tricarboxylate. 2-Pyrone-4,6-dicarboxylate + H2O <=> (1E)-4-Oxobut-1-ene-1,2,4-tricarboxylate (R04277, EC 3.1.1.57). Catalysed by 2-pyrone-4,6-dicarboxylate lactonase: LVO79_00060.
- (1E)-4-Oxobut-1-ene-1,2,4-tricarboxylate => 4-Carboxy-4-hydroxy-2-oxoadipate. 4-Carboxy-4-hydroxy-2-oxoadipate <=> (1E)-4-Oxobut-1-ene-1,2,4-tricarboxylate + H2O (R04478, EC 4.2.1.83). Catalysed by 4-oxalomesaconate hydratase: LVO79_19405.
- 4-Carboxy-4-hydroxy-2-oxoadipate <=> Oxaloacetate + Pyruvate (R00350, EC 4.1.3.17). Catalysed by 4-hydroxy-4-methyl-2-oxoglutarate aldolase: LVO79_19410, LVO79_19495.
- (1E)-4-Oxobut-1-ene-1,2,4-tricarboxylate <=> (1E,3E)-4-Hydroxybuta-1,3-diene-1,2,4-tricarboxylate (R07839, EC 5.3.2.8). Catalysed by 4-oxalomesaconate tautomerase: LVO79_19415.
- 3-Sulfocatechol => 2-Hydroxymuconate. 3-Sulfocatechol + Oxygen + H2O <=> 2-Hydroxymuconate + Sulfite (R07795, EC 1.13.11.2). Catalysed by catechol 2,3-dioxygenase: LVO79_12860.

The pathway described above: Benzoate degradation - Roseivivax marinus
KEGG pathway rmh00362
Class: Metabolism > Xenobiotics biodegradation and metabolism
